Prostaglandin biosynthesis in Bombus impatiens

Class: Lipid metabolism. Proteins placed by automatic annotation (unreviewed entries).

Member: prostaglandin-E synthase (EC 5.3.99.3). Genes: LOC100743123 (A0A6P3DJB2)
  prostaglandin H2 = prostaglandin E2 [RHEA:12893]
  prostaglandin H2 = (12S)-hydroxy-(5Z,8E,10E)-heptadecatrienoate + malonaldehyde [RHEA:48644]
